KBase model GCF_000801315.1: Reactions with no subsystem (part 1 of 2)
Organism: Hymenobacter radioresistens
199 reactions and 183 genes.

- ATP + CoA + fa6 → PPi + AMP + fa6coa in the cytosol. FACOAL160(ISO) (EC 6.2.1.3), encoded by PK28_RS07300 and PK28_RS03825 and PK28_RS07295.
- fa6coa + 1-isohexadecanoyl-sn-glycerol 3-phosphate → CoA + H+ + 1,2-diisohexadecanoyl-sn-glycerol 3-phosphate in the cytosol. isohexadecanoyl-1-acylglycerol-3-phosphate O-acyltransferase (EC 2.3.1.51), encoded by PK28_RS14040.
- CTP + 1,2-diisohexadecanoyl-sn-glycerol 3-phosphate ⇌ PPi + H+ + CDP-1,2-diisohexadecanoylglycerol in the cytosol. isohexadecanoyl-phosphatidate cytidylyltransferase (EC 2.7.7.41), encoded by PK28_RS02455.
- L-Serine + CDP-1,2-diisohexadecanoylglycerol → CMP + 2 H+ + Diisohexadecanoylphosphatidylserine in the cytosol. isohexadecanoyl-CDPdiacylglycerol-serine O-phosphatidyltransferase (EC 2.7.8.8), encoded by PK28_RS04230.
- 2 H+ + Diisohexadecanoylphosphatidylserine ⇌ CO2 + Diisohexadecanoylphosphatidylethanolamine in the cytosol. isohexadecanoyl-phosphatidylserine decarboxylase (EC 4.1.1.65), encoded by PK28_RS02465.
- ATP + 1,2-Diisohexadecanoyl-sn-glycerol ⇌ ADP + 1,2-diisohexadecanoyl-sn-glycerol 3-phosphate in the cytosol. isohexadecanoyl-Diacylglycerol kinase (EC 2.7.1.107), encoded by PK28_RS01760.
- Glycerol-3-phosphate + fa6coa → CoA + 1-isohexadecanoyl-sn-glycerol 3-phosphate in the cytosol. isohexadecanoyl-glycerol-3-phosphate O-acyltransferase (EC 2.3.1.15), encoded by PK28_RS11290 and PK28_RS04020.
- CoA + 2 H+ + 14-methyl-pentadecanoyl-ACP ⇌ fa6coa + ACP in the cytosol. 14-methyl-pentadecanoyl-ACP:[acyl-carrier-protein] transferase (EC 2.3.1.0), encoded by PK28_RS06995.
- CoA + Myristoyl-ACP ⇌ Myristoyl-CoA + ACP in the cytosol. [Acyl-carrier-protein] acetyltransferase, encoded by PK28_RS06995.
- Glycerol-3-phosphate + Myristoyl-CoA → CoA + 1-tetradecanoyl-sn-glycerol 3-phosphate in the cytosol. myristoyl-glycerol-3-phosphate O-acyltransferase (EC 2.3.1.15), encoded by PK28_RS11290 and PK28_RS04020.
- H+ + Myristoyl-CoA + 1-tetradecanoyl-sn-glycerol 3-phosphate → CoA + 1,2-ditetradecanoyl-sn-glycerol 3-phosphate in the cytosol. myristoyl-1-acylglycerol-3-phosphate O-acyltransferase (EC 2.3.1.51), encoded by PK28_RS14040.
- CoA + H+ + Octodecanoyl-ACP ⇌ strcoa + ACP in the cytosol. stearyl-ACP:[acyl-carrier-protein] transferase (EC 2.3.1.3), encoded by PK28_RS06995.
- H+ + strcoa + 1-octadecanoyl-sn-glycerol 3-phosphate → CoA + 1,2-dioctadecanoyl-sn-glycerol 3-phosphate in the cytosol. stearoyl-1-acylglycerol-3-phosphate O-acyltransferase (EC 2.3.1.51), encoded by PK28_RS14040.
- CoA + 2 H+ + 13-methyl-tetra-decanoyl-ACP ⇌ fa3coa + ACP in the cytosol. 13-methyl-tetra-decanoyl-ACP:[acyl-carrier-protein] transferase (EC 2.3.1.0), encoded by PK28_RS06995.
- Glycerol-3-phosphate + fa3coa → CoA + 1-isopentadecanoyl-sn-glycerol 3-phosphate in the cytosol. isopentadecanoyl-glycerol-3-phosphate O-acyltransferase (EC 2.3.1.15), encoded by PK28_RS11290 and PK28_RS04020.
- fa3coa + 1-isopentadecanoyl-sn-glycerol 3-phosphate → CoA + H+ + 1,2-diisopentadecanoyl-sn-glycerol 3-phosphate in the cytosol. isopentadecanoyl-1-acylglycerol-3-phosphate O-acyltransferase (EC 2.3.1.51), encoded by PK28_RS14040.
- ATP + 1,2-Diisopentadecanoyl-sn-glycerol ⇌ ADP + 1,2-diisopentadecanoyl-sn-glycerol 3-phosphate in the cytosol. isopentadecanoyl-Diacylglycerol kinase (EC 2.7.1.107), encoded by PK28_RS01760.
- CTP + 1,2-diisopentadecanoyl-sn-glycerol 3-phosphate ⇌ PPi + H+ + CDP-1,2-diisopentadecanoylglycerol in the cytosol. isopentadecanoyl-phosphatidate cytidylyltransferase (EC 2.7.7.41), encoded by PK28_RS02455.
- L-Serine + CDP-1,2-diisopentadecanoylglycerol → CMP + 2 H+ + Diisopentadecanoylphosphatidylserine in the cytosol. isopentadecanoyl-CDPdiacylglycerol-serine O-phosphatidyltransferase (EC 2.7.8.8), encoded by PK28_RS04230.
- 2 H+ + Diisopentadecanoylphosphatidylserine ⇌ CO2 + Diisopentadecanoylphosphatidylethanolamine in the cytosol. isopentadecanoyl-phosphatidylserine decarboxylase (EC 4.1.1.65), encoded by PK28_RS02465.
- 2-Methylbutyryl-CoA + ACP ⇌ CoA + H+ + 2-methylbutyryl-ACP in the cytosol. 2-methylbutanoyl-CoA:[acyl-carrier-protein] transferase (EC 2.3.1.0), encoded by PK28_RS06995.
- Malonyl-acyl-carrierprotein- + 2-methylbutyryl-ACP → CO2 + ACP + 4-methyl-3-oxo-hexanoyl-ACP in the cytosol. 4-methyl-3-oxo-hexanoyl-ACP:malonyl-[acyl-carrier-protein] C-acyltransferase (decarboxylating) (EC 2.3.1.0), encoded by PK28_RS05570 and PK28_RS12535 and PK28_RS03035 and PK28_RS15290 and PK28_RS09725.
- Isobutyryl-CoA + ACP ⇌ CoA + H+ + isobutyryl-ACP in the cytosol. 2-methylpropionyl-CoA:[acyl-carrier-protein] transferase (EC 2.3.1.0), encoded by PK28_RS06995.
- Malonyl-acyl-carrierprotein- + isobutyryl-ACP → CO2 + ACP + 4-methyl-3-oxo-pentanoyl-ACP in the cytosol. 2-methylpropionyl-ACP:malonyl-[acyl-carrier-protein] C-acyltransferase (decarboxylating) (EC 2.3.1.0), encoded by PK28_RS05570 and PK28_RS12535 and PK28_RS03035 and PK28_RS15290 and PK28_RS09725.
- CoA + 2 H+ + 14-methyl-hexa-decanoyl-ACP ⇌ fa12coa + ACP in the cytosol. 14-methyl-hexa-decanoyl-ACP:[acyl-carrier-protein] transferase (EC 2.3.1.0), encoded by PK28_RS06995.
- fa12coa + 1-anteisoheptadecanoyl-sn-glycerol 3-phosphate → CoA + H+ + 1,2-dianteisoheptadecanoyl-sn-glycerol 3-phosphate in the cytosol. anteisoheptadecanoyl-1-acylglycerol-3-phosphate O-acyltransferase (EC 2.3.1.51), encoded by PK28_RS14040.
- ATP + 1,2-Dianteisoheptadecanoyl-sn-glycerol ⇌ ADP + 1,2-dianteisoheptadecanoyl-sn-glycerol 3-phosphate in the cytosol. anteisoheptadecanoyl-Diacylglycerol kinase (EC 2.7.1.107), encoded by PK28_RS01760.
- CTP + 1,2-dianteisoheptadecanoyl-sn-glycerol 3-phosphate ⇌ PPi + H+ + CDP-1,2-dianteisoheptadecanoylglycerol in the cytosol. anteisoheptadecanoyl-phosphatidate cytidylyltransferase (EC 2.7.7.41), encoded by PK28_RS02455.
- L-Serine + CDP-1,2-dianteisoheptadecanoylglycerol → CMP + 2 H+ + Dianteisoheptadecanoylphosphatidylserine in the cytosol. anteisoheptadecanoyl-CDPdiacylglycerol-serine O-phosphatidyltransferase (EC 2.7.8.8), encoded by PK28_RS04230.
- 2 H+ + Dianteisoheptadecanoylphosphatidylserine ⇌ CO2 + Dianteisoheptadecanoylphosphatidylethanolamine in the cytosol. anteisoheptadecanoyl-phosphatidylserine decarboxylase (EC 4.1.1.65), encoded by PK28_RS02465.
- 35.5403 H2O + 40.1102 ATP + 0.00309647 NAD + 0.00309647 NADP + 0.00309647 CoA + 0.00309647 FAD + 0.00309647 Pyridoxal phosphate + 0.00309647 S-Adenosyl-L-methionine + 0.219088 L-Glutamate + 0.00309647 Heme + 0.00309647 Mn2+ + 0.50987 Glycine + 0.00309647 Zn2+ + 0.427934 L-Alanine + 0.135407 GTP + 0.285438 L-Lysine + 0.200831 L-Aspartate + 0.00309647 GSH + 0.00309647 Sulfate + 0.246697 L-Arginine + 0.0841036 CTP + 0.219088 L-Glutamine + 0.179456 L-Serine + 0.00309647 TPP + 0.00309647 Cu2+ + 0.127801 L-Methionine + 0.0908319 UTP + 0.00309647 Ca2+ + 0.0472019 L-Tryptophan + 0.154519 L-Phenylalanine + 0.120677 L-Tyrosine + 0.0761465 L-Cysteine + 0.00309647 Tetrahydrofolate + 0.00309647 Cl- + 0.375389 L-Leucine + 0.0136165 dATP + 0.00309647 Putrescine + 0.0792636 L-Histidine + 0.184355 L-Proline + 0.200831 L-Asparagine + 0.00309647 Co2+ + 0.352233 L-Valine + 0.211073 L-Threonine + 0.00309647 Calomide + 0.00309647 10-Formyltetrahydrofolate + 0.00309647 K+ + 0.00309647 Riboflavin + 0.0184223 dGTP + 0.00309647 Mg + 0.00309647 Spermidine + 0.241799 L-Isoleucine + 0.00309647 5-Methyltetrahydrofolate + 0.0184223 dCTP + 0.0136165 TTP + 0.00309647 Siroheme + 0.0250106 Bactoprenyl diphosphate + 0.00309647 Fe2+ + 0.00309647 fe3 + 0.00309647 ACP + 0.00309647 2-Demethylmenaquinone 8 + 0.0250106 core oligosaccharide lipid A + 0.00309647 Menaquinone 8 + 0.010648 phosphatidylethanolamine dioctadecanoyl + 0.010648 Phosphatidylglycerol dioctadecanoyl + 0.00309647 Ubiquinone-8 + 0.0250106 Peptidoglycan polymer (n subunits) + 0.010648 Diisoheptadecanoylphosphatidylethanolamine + 0.010648 Dianteisoheptadecanoylphosphatidylethanolamine + 0.010648 Diisoheptadecanoylphosphatidylglycerol + 0.010648 Dianteisoheptadecanoylphosphatidylglycerol + 0.010648 Stearoylcardiolipin (B. subtilis) + 0.010648 Isoheptadecanoylcardiolipin (B. subtilis) + 0.010648 Anteisoheptadecanoylcardiolipin (B. subtilis) + Protein biosynthesis + DNA replication + RNA transcription → 40 ADP + 39.9969 Phosphate + 0.484596 PPi + 40 H+ + 0.00309647 Dimethylbenzimidazole + 0.00309647 Cobinamide + Biomass + 0.00309647 apo-ACP + 0.0250106 Peptidoglycan polymer (n-1 subunits) in the cytosol. GramNegativeBiomass auto biomass, no gene assigned.
- Undecaprenyl-diphospho-N-acetylmuramoyl--N-acetylglucosamine-L-ala-D-glu-meso-2-6-diaminopimeloyl-D-ala-D-ala + Peptidoglycan polymer (n-1 subunits) ⇌ Bactoprenyl diphosphate + Peptidoglycan polymer (n subunits) in the cytosol. Peptidoglycan subunit synthesis, encoded by PK28_RS03370 and PK28_RS14395.
- Glycerol-3-phosphate + CDP-1,2-dianteisoheptadecanoylglycerol → CMP + Dianteisoheptadecanoylphosphatidylglycerophosphate in the cytosol. anteisoheptadecanoyl-CDPdiacylglycerol:sn-glycerol-3-phosphate 3-phosphatidyltransferase (EC 2.7.8.5), no gene assigned.
- H2O + Dianteisoheptadecanoylphosphatidylglycerophosphate → Phosphate + H+ + Dianteisoheptadecanoylphosphatidylglycerol in the cytosol. anteisoheptadecanoyl-Phosphatidylglycerophosphate phosphohydrolase (EC 3.1.3.27), no gene assigned.
- 2 Dianteisoheptadecanoylphosphatidylglycerol → Glycerol + Anteisoheptadecanoylcardiolipin (B. subtilis) in the cytosol. anteisoheptadecanoyl-cardiolipin synthase, no gene assigned.
- Glycerol-3-phosphate + fa12coa → CoA + 1-anteisoheptadecanoyl-sn-glycerol 3-phosphate in the cytosol. anteisoheptadecanoyl-glycerol-3-phosphate O-acyltransferase (EC 2.3.1.15), encoded by PK28_RS11290 and PK28_RS04020.
- CoA + 2 H+ + 12-methyl-tetra-decanoyl-ACP ⇌ fa4coa + ACP in the cytosol. 12-methyl-tetra-decanoyl-ACP:[acyl-carrier-protein] transferase (EC 2.3.1.0), encoded by PK28_RS06995.
- Glycerol-3-phosphate + fa4coa → CoA + 1-anteisopentadecanoyl-sn-glycerol 3-phosphate in the cytosol. anteisopentadecanoyl-glycerol-3-phosphate O-acyltransferase (EC 2.3.1.15), encoded by PK28_RS11290 and PK28_RS04020.
- fa4coa + 1-anteisopentadecanoyl-sn-glycerol 3-phosphate → CoA + H+ + 1,2-dianteisopentadecanoyl-sn-glycerol 3-phosphate in the cytosol. anteisopentadecanoyl-1-acylglycerol-3-phosphate O-acyltransferase (EC 2.3.1.51), encoded by PK28_RS14040.
- CTP + 1,2-dianteisopentadecanoyl-sn-glycerol 3-phosphate ⇌ PPi + H+ + CDP-1,2-dianteisopentadecanoylglycerol in the cytosol. anteisopentadecanoyl-phosphatidate cytidylyltransferase (EC 2.7.7.41), encoded by PK28_RS02455.
- L-Serine + CDP-1,2-dianteisopentadecanoylglycerol → CMP + 2 H+ + Dianteisopentadecanoylphosphatidylserine in the cytosol. anteisopentadecanoyl-CDPdiacylglycerol-serine O-phosphatidyltransferase (EC 2.7.8.8), encoded by PK28_RS04230.
- 2 H+ + Dianteisopentadecanoylphosphatidylserine ⇌ CO2 + Dianteisopentadecanoylphosphatidylethanolamine in the cytosol. anteisopentadecanoyl-phosphatidylserine decarboxylase (EC 4.1.1.65), encoded by PK28_RS02465.
- ATP + 1,2-Dianteisopentadecanoyl-sn-glycerol ⇌ ADP + 1,2-dianteisopentadecanoyl-sn-glycerol 3-phosphate in the cytosol. anteisopentadecanoyl-Diacylglycerol kinase (EC 2.7.1.107), encoded by PK28_RS01760.
- CoA + 2 H+ + 12-methyl-tridecanoyl-ACP ⇌ fa1coa + ACP in the cytosol. 12-methyl-tridecanoyl-ACP:[acyl-carrier-protein] transferase (EC 2.3.1.0), encoded by PK28_RS06995.
- fa1coa + 1-isotetradecanoyl-sn-glycerol 3-phosphate → CoA + H+ + 1,2-diisotetradecanoyl-sn-glycerol 3-phosphate in the cytosol. isotetradecanoyl-1-acylglycerol-3-phosphate O-acyltransferase (EC 2.3.1.51), encoded by PK28_RS14040.
- CTP + 1,2-diisotetradecanoyl-sn-glycerol 3-phosphate ⇌ PPi + H+ + CDP-1,2-diisotetradecanoylglycerol in the cytosol. isotetradecanoyl-phosphatidate cytidylyltransferase (EC 2.7.7.41), encoded by PK28_RS02455.
- L-Serine + CDP-1,2-diisotetradecanoylglycerol → CMP + 2 H+ + Diisotetradecanoylphosphatidylserine in the cytosol. isotetradecanoyl-CDPdiacylglycerol-serine O-phosphatidyltransferase (EC 2.7.8.8), encoded by PK28_RS04230.
- 2 H+ + Diisotetradecanoylphosphatidylserine ⇌ CO2 + Diisotetradecanoylphosphatidylethanolamine in the cytosol. isotetradecanoyl-phosphatidylserine decarboxylase (EC 4.1.1.65), encoded by PK28_RS02465.
- ATP + 1,2-Diisotetradecanoyl-sn-glycerol ⇌ ADP + 1,2-diisotetradecanoyl-sn-glycerol 3-phosphate in the cytosol. isotetradecanoyl-Diacylglycerol kinase (EC 2.7.1.107), encoded by PK28_RS01760.
- Glycerol-3-phosphate + fa1coa → CoA + 1-isotetradecanoyl-sn-glycerol 3-phosphate in the cytosol. isotetradecanoyl-glycerol-3-phosphate O-acyltransferase (EC 2.3.1.15), encoded by PK28_RS11290 and PK28_RS04020.
- CoA + 2 H+ + 15-methyl-hexa-decanoyl-ACP ⇌ fa11coa + ACP in the cytosol. 15-methyl-hexa-decanoyl-ACP:[acyl-carrier-protein] transferase (EC 2.3.1.0), encoded by PK28_RS06995.
- Glycerol-3-phosphate + fa11coa → CoA + 1-isoheptadecanoyl-sn-glycerol 3-phosphate in the cytosol. isoheptadecanoyl-glycerol-3-phosphate O-acyltransferase (EC 2.3.1.15), encoded by PK28_RS11290 and PK28_RS04020.
- fa11coa + 1-isoheptadecanoyl-sn-glycerol 3-phosphate → CoA + H+ + 1,2-diisoheptadecanoyl-sn-glycerol 3-phosphate in the cytosol. isoheptadecanoyl-1-acylglycerol-3-phosphate O-acyltransferase (EC 2.3.1.51), encoded by PK28_RS14040.
- ATP + 1,2-Diisoheptadecanoyl-sn-glycerol ⇌ ADP + 1,2-diisoheptadecanoyl-sn-glycerol 3-phosphate in the cytosol. isoheptadecanoyl-Diacylglycerol kinase (EC 2.7.1.107), encoded by PK28_RS01760.
- CTP + 1,2-diisoheptadecanoyl-sn-glycerol 3-phosphate ⇌ PPi + H+ + CDP-1,2-diisoheptadecanoylglycerol in the cytosol. isoheptadecanoyl-phosphatidate cytidylyltransferase (EC 2.7.7.41), encoded by PK28_RS02455.
- L-Serine + CDP-1,2-diisoheptadecanoylglycerol → CMP + 2 H+ + Diisoheptadecanoylphosphatidylserine in the cytosol. isoheptadecanoyl-CDPdiacylglycerol-serine O-phosphatidyltransferase (EC 2.7.8.8), encoded by PK28_RS04230.
- 2 H+ + Diisoheptadecanoylphosphatidylserine ⇌ CO2 + Diisoheptadecanoylphosphatidylethanolamine in the cytosol. isoheptadecanoyl-phosphatidylserine decarboxylase (EC 4.1.1.65), encoded by PK28_RS02465.
- Glycerol-3-phosphate + CDP-1,2-diisoheptadecanoylglycerol → CMP + Diisoheptadecanoylphosphatidylglycerophosphate in the cytosol. isoheptadecanoyl-CDPdiacylglycerol:sn-glycerol-3-phosphate 3-phosphatidyltransferase (EC 2.7.8.5), no gene assigned.
- H2O + Diisoheptadecanoylphosphatidylglycerophosphate → Phosphate + H+ + Diisoheptadecanoylphosphatidylglycerol in the cytosol. isoheptadecanoyl-Phosphatidylglycerophosphate phosphohydrolase (EC 3.1.3.27), no gene assigned.
- 2 Diisoheptadecanoylphosphatidylglycerol → Glycerol + Isoheptadecanoylcardiolipin (B. subtilis) in the cytosol. isoheptadecanoyl-cardiolipin synthase, no gene assigned.
- Isovaleryl-CoA + ACP ⇌ CoA + H+ + isovaleryl-ACP in the cytosol. 3-methylbutanoyl-CoA:[acyl-carrier-protein] transferase (EC 2.3.1.0), encoded by PK28_RS06995.
- Malonyl-acyl-carrierprotein- + isovaleryl-ACP → CO2 + ACP + 5-methyl-3-oxo-hexanoyl-ACP in the cytosol. 3-methylbutanoyl-ACP:malonyl-[acyl-carrier-protein] C-acyltransferase (decarboxylating) (EC 2.3.1.0), encoded by PK28_RS05570 and PK28_RS12535 and PK28_RS03035 and PK28_RS15290 and PK28_RS09725.
- NADPH + H+ + 5-methyl-3-oxo-hexanoyl-ACP ⇌ NADP + 5-methyl-3-hydroxy-hexanoyl-ACP in the cytosol. 5-methyl-3-oxo-hexanoyl-ACP:NADP+ oxidoreductase (EC 1.1.1.0), encoded by PK28_RS00745 and PK28_RS01435 and PK28_RS08280 and PK28_RS15145 and PK28_RS07645 and PK28_RS11475 and PK28_RS02670 and PK28_RS06560 and PK28_RS06535 and PK28_RS00865 and PK28_RS12365 and PK28_RS12815.
- 5-methyl-3-hydroxy-hexanoyl-ACP → H2O + 5-methyl-trans-hex-2-enoyl-ACP in the cytosol. 5-methyl-3-hydroxy-hexanoyl-ACP hydro-lyase (EC 4.2.1.0), no gene assigned.
- NADH + H+ + 5-methyl-trans-hex-2-enoyl-ACP → NAD + 5-methyl-hexanoyl-ACP in the cytosol. 5-methyl-trans-hex-2-enoyl-ACP:NAD+ oxidoreductase (A-specific) (EC 1.3.1.0), encoded by PK28_RS05960.
- Malonyl-acyl-carrierprotein- + 5-methyl-hexanoyl-ACP → CO2 + ACP + 7-methyl-3-oxo-octanoyl-ACP in the cytosol. 5-methyl-hexanoyl-ACP:malonyl-[acyl-carrier-protein] C-acyltransferase (decarboxylating) (EC 2.3.1.0), encoded by PK28_RS05570 and PK28_RS12535 and PK28_RS03035 and PK28_RS15290 and PK28_RS09725.
- NADPH + H+ + 7-methyl-3-oxo-octanoyl-ACP ⇌ NADP + 7-methyl-3-hydroxy-octanoyl-ACP in the cytosol. 7-methyl-3-oxo-octanoyl-ACP:NADP+ oxidoreductase (EC 1.1.1.0), encoded by PK28_RS00745 and PK28_RS01435 and PK28_RS08280 and PK28_RS15145 and PK28_RS07645 and PK28_RS11475 and PK28_RS02670 and PK28_RS06560 and PK28_RS06535 and PK28_RS00865 and PK28_RS12365 and PK28_RS12815.
- 7-methyl-3-hydroxy-octanoyl-ACP → H2O + 7-methyl-trans-oct-2-enoyl-ACP in the cytosol. 7-methyl-3-hydroxy-octanoyl-ACP hydro-lyase (EC 4.2.1.0), no gene assigned.
- NADH + H+ + 7-methyl-trans-oct-2-enoyl-ACP → NAD + 7-methyl-octanoyl-ACP in the cytosol. 7-methyl-trans-oct-2-enoyl-ACP:NAD+ oxidoreductase (A-specific) (EC 1.3.1.0), encoded by PK28_RS05960.
- Malonyl-acyl-carrierprotein- + 7-methyl-octanoyl-ACP → CO2 + ACP + 9-methyl-3-oxo-decanoyl-ACP in the cytosol. 7-methyl-octanoyl-ACP:malonyl-[acyl-carrier-protein] C-acyltransferase (decarboxylating) (EC 2.3.1.0), encoded by PK28_RS05570 and PK28_RS12535 and PK28_RS03035 and PK28_RS15290 and PK28_RS09725.
- NADPH + H+ + 9-methyl-3-oxo-decanoyl-ACP ⇌ NADP + 9-methyl-3-hydroxy-decanoyl-ACP in the cytosol. 9-methyl-3-oxo-decanoyl-ACP:NADP+ oxidoreductase (EC 1.1.1.0), encoded by PK28_RS01435 and PK28_RS00745 and PK28_RS08280 and PK28_RS15145 and PK28_RS07645 and PK28_RS11475 and PK28_RS02670 and PK28_RS06560 and PK28_RS06535 and PK28_RS00865 and PK28_RS12365 and PK28_RS12815.
- 9-methyl-3-hydroxy-decanoyl-ACP → H2O + 9-methyl-trans-dec-2-enoyl-ACP in the cytosol. 9-methyl-3-hydroxy-decanoyl-ACP hydro-lyase (EC 4.2.1.0), no gene assigned.
- NADH + H+ + 9-methyl-trans-dec-2-enoyl-ACP → NAD + 9-methyl-decanoyl-ACP in the cytosol. 9-methyl-trans-dec-2-enoyl-ACP:NAD+ oxidoreductase (A-specific) (EC 1.3.1.0), encoded by PK28_RS05960.
- Malonyl-acyl-carrierprotein- + 9-methyl-decanoyl-ACP → CO2 + ACP + 11-methyl-3-oxo-dodecanoyl-ACP in the cytosol. 9-methyl-decanoyl-ACP:malonyl-[acyl-carrier-protein] C-acyltransferase (decarboxylating) (EC 2.3.1.0), encoded by PK28_RS05570 and PK28_RS12535 and PK28_RS03035 and PK28_RS15290 and PK28_RS09725.
- NADPH + H+ + 11-methyl-3-oxo-dodecanoyl-ACP ⇌ NADP + 11-methyl-3-hydroxy-dodecanoyl-ACP in the cytosol. 11-methyl-3-oxo-dodecanoyl-ACP:NADP+ oxidoreductase (EC 1.1.1.0), encoded by PK28_RS00745 and PK28_RS01435 and PK28_RS08280 and PK28_RS15145 and PK28_RS07645 and PK28_RS11475 and PK28_RS02670 and PK28_RS06560 and PK28_RS06535 and PK28_RS00865 and PK28_RS12365 and PK28_RS12815.
- 11-methyl-3-hydroxy-dodecanoyl-ACP → H2O + 11-methyl-trans-dodec-2-enoyl-ACP in the cytosol. 11-methyl-3-hydroxy-dodecanoyl-ACP hydro-lyase (EC 4.2.1.0), no gene assigned.
- NADH + H+ + 11-methyl-trans-dodec-2-enoyl-ACP → NAD + 11-methyl-dodecanoyl-ACP in the cytosol. 11-methyl-trans-dodec-2-enoyl-ACP:NAD+ oxidoreductase (A-specific) (EC 1.3.1.0), encoded by PK28_RS05960.
- Malonyl-acyl-carrierprotein- + 11-methyl-dodecanoyl-ACP → CO2 + ACP + 13-methyl-3-oxo-tetra-decanoyl-ACP in the cytosol. 11-methyl-dodecanoyl-ACP:malonyl-[acyl-carrier-protein] C-acyltransferase (decarboxylating) (EC 2.3.1.0), encoded by PK28_RS05570 and PK28_RS12535 and PK28_RS03035 and PK28_RS15290 and PK28_RS09725.
- NADPH + H+ + 13-methyl-3-oxo-tetra-decanoyl-ACP ⇌ NADP + 13-methyl-3-hydroxy-tetra-decanoyl-ACP in the cytosol. 13-methyl-3-oxo-tetra-decanoyl-ACP:NADP+ oxidoreductase (EC 1.1.1.0), encoded by PK28_RS01435 and PK28_RS00745 and PK28_RS08280 and PK28_RS15145 and PK28_RS07645 and PK28_RS11475 and PK28_RS02670 and PK28_RS06560 and PK28_RS06535 and PK28_RS00865 and PK28_RS12365 and PK28_RS12815.
- 13-methyl-3-hydroxy-tetra-decanoyl-ACP → H2O + 13-methyl-trans-tetra-dec-2-enoyl-ACP in the cytosol. 13-methyl-3-hydroxy-tetra-decanoyl-ACP hydro-lyase (EC 4.2.1.0), no gene assigned.
- NADH + H+ + 13-methyl-trans-tetra-dec-2-enoyl-ACP → NAD + 13-methyl-tetra-decanoyl-ACP in the cytosol. 13-methyl-trans-tetra-dec-2-enoyl-ACP:NAD+ oxidoreductase (A-specific) (EC 1.3.1.0), encoded by PK28_RS05960.
- Malonyl-acyl-carrierprotein- + 13-methyl-tetra-decanoyl-ACP → CO2 + ACP + 15-methyl-3-oxo-hexa-decanoyl-ACP in the cytosol. 13-methyl-tetra-decanoyl-ACP:malonyl-[acyl-carrier-protein] C-acyltransferase (decarboxylating) (EC 2.3.1.0), encoded by PK28_RS05570 and PK28_RS12535 and PK28_RS03035 and PK28_RS15290 and PK28_RS09725.
- NADPH + H+ + 15-methyl-3-oxo-hexa-decanoyl-ACP ⇌ NADP + 15-methyl-3-hydroxy-hexa-decanoyl-ACP in the cytosol. 15-methyl-3-oxo-hexa-decanoyl-ACP:NADP+ oxidoreductase (EC 1.1.1.0), encoded by PK28_RS01435 and PK28_RS00745 and PK28_RS08280 and PK28_RS15145 and PK28_RS07645 and PK28_RS11475 and PK28_RS02670 and PK28_RS06560 and PK28_RS06535 and PK28_RS00865 and PK28_RS12365 and PK28_RS12815.
- 15-methyl-3-hydroxy-hexa-decanoyl-ACP → H2O + 15-methyl-trans-hexa-dec-2-enoyl-ACP in the cytosol. 15-methyl-3-hydroxy-hexa-decanoyl-ACP hydro-lyase (EC 4.2.1.0), no gene assigned.
- NADH + H+ + 15-methyl-trans-hexa-dec-2-enoyl-ACP → NAD + 15-methyl-hexa-decanoyl-ACP in the cytosol. 15-methyl-trans-hexa-dec-2-enoyl-ACP:NAD+ oxidoreductase (A-specific) (EC 1.3.1.0), encoded by PK28_RS05960.
- NADPH + H+ + 4-methyl-3-oxo-pentanoyl-ACP ⇌ NADP + 4-methyl-3-hydroxy-pentanoyl-ACP in the cytosol. 4-methyl-3-oxo-pentanoyl-ACP:NADP+ oxidoreductase (EC 1.1.1.0), encoded by PK28_RS00745 and PK28_RS01435 and PK28_RS08280 and PK28_RS15145 and PK28_RS07645 and PK28_RS11475 and PK28_RS02670 and PK28_RS06560 and PK28_RS06535 and PK28_RS00865 and PK28_RS12365 and PK28_RS12815.
- NADPH + H+ + 4-methyl-3-oxo-hexanoyl-ACP ⇌ NADP + 4-methyl-3-hydroxy-hexanoyl-ACP in the cytosol. 4-methyl-3-oxo-hexanoyl-ACP:NADP+ oxidoreductase (EC 1.1.1.0), encoded by PK28_RS00745 and PK28_RS01435 and PK28_RS08280 and PK28_RS15145 and PK28_RS07645 and PK28_RS11475 and PK28_RS02670 and PK28_RS06560 and PK28_RS06535 and PK28_RS00865 and PK28_RS12365 and PK28_RS12815.
- 4-methyl-3-hydroxy-hexanoyl-ACP → H2O + 4-methyl-trans-hex-2-enoyl-ACP in the cytosol. 4-methyl-3-hydroxy-hexanoyl-ACP hydro-lyase (EC 4.2.1.0), no gene assigned.
- NADH + H+ + 4-methyl-trans-hex-2-enoyl-ACP → NAD + 4-methyl-hexanoyl-ACP in the cytosol. 4-methyl-trans-hex-2-enoyl-ACP:NAD+ oxidoreductase (A-specific) (EC 1.3.1.0), encoded by PK28_RS05960.
- Malonyl-acyl-carrierprotein- + 4-methyl-hexanoyl-ACP → CO2 + ACP + 6-methyl-3-oxo-octanoyl-ACP in the cytosol. 4-methyl-hexanoyl-ACP:malonyl-[acyl-carrier-protein] C-acyltransferase (decarboxylating) (EC 2.3.1.0), encoded by PK28_RS05570 and PK28_RS12535 and PK28_RS03035 and PK28_RS15290 and PK28_RS09725.
- NADPH + H+ + 6-methyl-3-oxo-octanoyl-ACP ⇌ NADP + 6-methyl-3-hydroxy-octanoyl-ACP in the cytosol. 6-methyl-3-oxo-octanoyl-ACP:NADP+ oxidoreductase (EC 1.1.1.0), encoded by PK28_RS00745 and PK28_RS01435 and PK28_RS08280 and PK28_RS15145 and PK28_RS07645 and PK28_RS11475 and PK28_RS02670 and PK28_RS06560 and PK28_RS06535 and PK28_RS00865 and PK28_RS12365 and PK28_RS12815.
- 6-methyl-3-hydroxy-octanoyl-ACP → H2O + 6-methyl-trans-oct-2-enoyl-ACP in the cytosol. 6-methyl-3-hydroxy-octanoyl-ACP hydro-lyase (EC 4.2.1.0), no gene assigned.
- NADH + H+ + 6-methyl-trans-oct-2-enoyl-ACP → NAD + 6-methyl-octanoyl-ACP in the cytosol. 6-methyl-trans-oct-2-enoyl-ACP:NAD+ oxidoreductase (A-specific) (EC 1.3.1.0), encoded by PK28_RS05960.
- Malonyl-acyl-carrierprotein- + 6-methyl-octanoyl-ACP → CO2 + ACP + 8-methyl-3-oxo-decanoyl-ACP in the cytosol. 6-methyl-octanoyl-ACP:malonyl-[acyl-carrier-protein] C-acyltransferase (decarboxylating) (EC 2.3.1.0), encoded by PK28_RS05570 and PK28_RS12535 and PK28_RS03035 and PK28_RS15290 and PK28_RS09725.
- NADPH + H+ + 8-methyl-3-oxo-decanoyl-ACP ⇌ NADP + 8-methyl-3-hydroxy-decanoyl-ACP in the cytosol. 8-methyl-3-oxo-decanoyl-ACP:NADP+ oxidoreductase (EC 1.1.1.0), encoded by PK28_RS01435 and PK28_RS00745 and PK28_RS08280 and PK28_RS15145 and PK28_RS07645 and PK28_RS11475 and PK28_RS02670 and PK28_RS06560 and PK28_RS06535 and PK28_RS00865 and PK28_RS12365 and PK28_RS12815.